One subsystem of 9305 (GEMsforTrophicLevels), a genome-scale metabolic model of Sarcophilus harrisii: 35 reactions and 13 genes.

- LacCer pool + UDP-N-acetylglucosamine -> H+ + lc3Cer + UDP in the Golgi apparatus. HMR_8275 (EC 2.4.1.206), encoded by B3GNT5.
- lc3Cer + UDP-galactose -> H+ + lc4Cer + UDP in the Golgi apparatus. HMR_8276 (EC 2.4.1.-), encoded by B3GALT5.
- GDP-L-fucose + lc4Cer -> GDP + H+ + type I H glycolipid in the Golgi apparatus. HMR_8262 (EC 2.4.1.69), encoded by FUT1 or ENSSHAG00000027582.
- CMP-N-acetylneuraminate + lc4Cer -> acngalacglcgalgluside heparan sulfate + CMP + H+ in the Golgi apparatus. HMR_8318 (EC 2.4.99.6), encoded by ST3GAL4 or ST3GAL3.
- lc3Cer + UDP-galactose -> H+ + lactoneotetraosylceramide + UDP in the Golgi apparatus. HMR_8277 (EC 2.4.1.-), encoded by B3GNT3.
- lactoneotetraosylceramide + UDP-N-acetylglucosamine -> H+ + nLc5Cer + UDP in the Golgi apparatus. HMR_8278 (EC 2.4.1.-), encoded by B3GNT2.
- nLc5Cer [Golgi apparatus] + UDP-galactose [Golgi apparatus] -> H+ [Golgi apparatus] + nLc6Cer [cytosol] + UDP [Golgi apparatus]. HMR_8279 (EC 2.4.1.-), encoded by B3GNT3.
- nLc5Cer + UDP-galactose -> H+ + nLc6Cer + UDP in the Golgi apparatus. UDP-GlcNac:Betagal Beta-1, 3-N-Acetylglucosaminyltransferase 3, Golgi Apparatus, encoded by B3GNT3. PMID 10072769.
- GDP-L-fucose + nLc6Cer -> GDP + H+ + VI2Fuc-nLc6 in the Golgi apparatus. HMR_8291 (EC 2.4.1.69), encoded by FUT1 or ENSSHAG00000027582.
- GDP-L-fucose + VI2Fuc-nLc6 -> fucfucgalacglcgal14acglcgalgluside heparan sulfate + GDP + H+ in the Golgi apparatus. HMR_8330 (EC 2.4.1.-), encoded by FUT9.
- fucfucgalacglcgal14acglcgalgluside heparan sulfate + GDP-L-fucose -> fucfucfucgalacglcgal14acglcgalgluside heparan sulfate + GDP + H+ in the Golgi apparatus. HMR_8331 (EC 2.4.1.-), encoded by FUT9.
- nLc6Cer + UDP-N-acetylglucosamine -> H+ + nLc7Cer + UDP in the Golgi apparatus. HMR_8305, encoded by B3GNT2.
- nLc7Cer + UDP-galactose -> H+ + nLc8Cer + UDP in the Golgi apparatus. HMR_8306 (EC 2.4.1.-), encoded by B3GNT3.
- GDP-L-fucose + nLc8Cer -> fucgalacglc13galacglcgal14acglcgalgluside heparan sulfate + GDP + H+ in the Golgi apparatus. HMR_8307 (EC 2.4.1.-), encoded by FUT9.
- fucgalacglc13galacglcgal14acglcgalgluside heparan sulfate + GDP-L-fucose -> fucfucgalacglc13galacglcgal14acglcgalgluside heparan sulfate + GDP + H+ in the Golgi apparatus. HMR_8308 (EC 2.4.1.-), encoded by FUT9.
- fucfucgalacglc13galacglcgal14acglcgalgluside heparan sulfate + GDP-L-fucose -> fucfucfucgalacglc13galacglcgal14acglcgalgluside heparan sulfate + GDP + H+ in the Golgi apparatus. HMR_8309 (EC 2.4.1.-), encoded by FUT9.
- nLc6Cer + UDP-N-acetylglucosamine -> G00077 + H+ + UDP in the Golgi apparatus. HMR_8316 (EC 2.4.1.150), encoded by LOC100925756 or ENSSHAG00000027512.
- G00077 [Golgi apparatus] + UDP-galactose [Golgi apparatus] -> H+ [cytosol] + iso-nLc8Cer [cytosol] + UDP [Golgi apparatus]. HMR_8317 (EC 2.4.1.-), encoded by B3GNT3.
- G00077 + UDP-galactose -> H+ + UDP + I-Antigen in the Golgi apparatus. UDP-GlcNac:Betagal Beta-1, 3-N-Acetylglucosaminyltransferase 3, Golgi Apparatus, encoded by B3GNT3. PMID 10072769.
- 2 GDP-L-fucose + I-Antigen -> fucfucgalacglcgalacglcgal14acglcgalgluside heparan sulfate + 2 GDP + 2 H+ in the Golgi apparatus. Galactoside 2-Alpha-L-Fucosyltransferase 1 (EC 2.4.1.69), encoded by FUT1. PMID 2118655.
- GDP-L-fucose + nLc6Cer -> GDP + H+ + V3Fuc-nLc6Cer in the Golgi apparatus. HMR_8332 (EC 2.4.1.-), encoded by FUT9.
- GDP-L-fucose + V3Fuc-nLc6Cer -> fucfuc132galacglcgal14acglcgalgluside heparan sulfate + GDP + H+ in the Golgi apparatus. HMR_8333 (EC 2.4.1.-), encoded by FUT9.
- GDP-L-fucose + nLc6Cer -> GDP + H+ + III3Fuc-nLc6Cer in the Golgi apparatus. HMR_8334 (EC 2.4.1.-), encoded by FUT9.
- CMP-N-acetylneuraminate + nLc6Cer -> CMP + H+ + VI3NeuAc-nLc6Cer in the Golgi apparatus. HMR_8337 (EC 2.4.99.10), encoded by ST3GAL6.
- GDP-L-fucose + lactoneotetraosylceramide -> GDP + H+ + type II H glycolipid in the Golgi apparatus. HMR_8280 (EC 2.4.1.69), encoded by FUT1 or ENSSHAG00000027582.
- GDP-L-fucose + type II H glycolipid -> GDP + glycolipid + H+ in the Golgi apparatus. HMR 8287 (EC 2.4.1.-), encoded by FUT9.
- GDP-L-fucose + type II H glycolipid -> GDP + H+ + Ley Glycolipid in the Golgi apparatus. Alpha- (1, 3)-Fucosyltransferase (EC 2.4.1.152), encoded by FUT9. PMID 10386598.
- GDP-L-fucose + lactoneotetraosylceramide -> GDP + H+ + lacto-N-fucopentaosyl-III-ceramide in the Golgi apparatus. HMR_8322 (EC 2.4.1.-), encoded by FUT9.
- CMP-N-acetylneuraminate + lactoneotetraosylceramide -> CMP + H+ + sialyl-3-paragloboside in the Golgi apparatus. HMR_8325 (EC 2.4.99.10), encoded by ST3GAL6.
- GDP-L-fucose + sialyl-3-paragloboside -> GDP + H+ + IV3NeuAc,III3Fuc-nLc4Cer in the Golgi apparatus. HMR_8326 (EC 2.4.1.-), encoded by FUT9.
- CMP-N-acetylneuraminate + sialyl-3-paragloboside -> 3,8-LD1 + CMP + H+ in the Golgi apparatus. HMR_8327 (EC 2.4.99.-), encoded by ST8SIA5.
- acgalfuc12gal14acglcgalgluside heparan sulfate + UDP-galactose -> galacgalfuc12gal14acglcgalgluside heparan sulfate + H+ + UDP in the Golgi apparatus. HMR_8285 (EC 2.4.1.-), encoded by B3GNT3.
- galacgalfuc12gal14acglcgalgluside heparan sulfate + GDP-L-fucose -> GDP + H+ + type III H glycolipid in the Golgi apparatus. HMR_8286 (EC 2.4.1.69), encoded by FUT1 or ENSSHAG00000027582.
- acgalfucgalacglcgal14acglcgalgluside heparan sulfate + UDP-galactose -> galacgalfucgalacglcgal14acglcgalgluside heparan sulfate + H+ + UDP in the Golgi apparatus. HMR_8293 (EC 2.4.1.-), encoded by B3GNT3.
- galacgalfucgalacglcgal14acglcgalgluside heparan sulfate + GDP-L-fucose -> fucgalacgalfucgalacglcgal14acglcgalgluside heparan sulfate + GDP + H+ in the Golgi apparatus. HMR_8294 (EC 2.4.1.69), encoded by FUT1 or ENSSHAG00000027582.

Genes: FUT1, ENSSHAG00000027582, B3GNT5, B3GALT5, B3GNT3, B3GNT2, FUT9, LOC100925756, ENSSHAG00000027512, ST3GAL4, ST3GAL3, ST3GAL6, ST8SIA5

Subsystem: Blood group biosynthesis